SUMO E3 ligases SUMOylate target proteins

Organism: Sus scrofa
Source: Reactome R-SSC-3108232; GO: protein sumoylation (GO:0016925)

Inferred computationally, by protein orthology, from the curated human pathway; names of forms and residue numbers follow that pathway's proteins.

References, PMID: 17763827, 21102611, 23503365, 19471022, 24016193, 20674646, 23277067, 21693764, 21252943, 23746258, 24273646, 17000644, 22811915

Parent pathway: SUMOylation
Sub-pathways:
- SUMOylation of SUMOylation proteins
- SUMOylation of DNA methylation proteins
- SUMOylation of chromatin organization proteins
- SUMOylation of DNA replication proteins
- SUMOylation of transcription factors
- SUMOylation of RNA binding proteins
- SUMOylation of intracellular receptors
- SUMOylation of DNA damage response and repair proteins
- SUMOylation of transcription cofactors
- SUMOylation of immune response proteins
- SUMOylation of ubiquitinylation proteins
- SUMOylation of nuclear envelope proteins

Genes (sub-pathways included) (154): A0A8W4F7V8, A0A8W4FF30, A0A8W4FJ50, A0A8W4FR58, AAAS, AURKB, BIRC5, BLM, BMI1, BRCA1, CASP8AP2, CBX2, CBX4, CBX8, CDCA8, CETN2, CHD3, CTBP1, DAXX, DDX17, DDX5, DNMT1, DNMT3B, EP300, ESR1, F1RTM6, F1SRM6, FOXL2, H4C11, HDAC1, HDAC2, HDAC4, HDAC7, HERC2, HIC1, HIPK2, HNRNPC, HNRNPK, IKBKE, IKBKG, INCENP, ING2, L3MBTL2, LOC100627016, LOC110258677, MAGEF1, MBD1, MDC1, MDM2, MITF, MRTFA, MTA1, NCOA1, NDC1, NFKB2, NFKBIA, NOP58, NPAP1, NPM1, NR1H2, NR1H3, NR1H4, NR1I2, NR3C1, NR3C2, NR5A1, NR5A2, NRIP1, NSMCE1, NSMCE2, NSMCE4A, NUP107, NUP133, NUP153, NUP155, NUP160, NUP188, NUP205, NUP210, NUP214, NUP35, NUP37, NUP42, NUP43, NUP50, NUP54, NUP58, NUP62, NUP85, NUP88, NUP93, NUP98, PARK7, PARP1, PCGF2, PCNA, PGR, PHC1, PHC2, PHC3, PIAS1, PIAS2, PIAS3, PIAS4, PML, POM121C, PPARA, RAD21, RAD52, RAE1, RANGAP1, RARA, RELA, RGPD4, RING1, RNF168, RNF2, RORA, RPA1, RXRA, SAFB, SATB1, SATB2, SCMH1, SEC13, SEH1L, SIN3A, SMC1A, SMC3, SMC5, SMC6, SP100, SP3, STAG1, STAG2, SUMO1, SUMO2, SUZ12, TDG, TFAP2C, THRA, THRB, TOP1, TOP2B, TOPORS, TP53BP1, TPR, TRIM27, TRIM28, UBE2I, VDR, XPC, ZBED1, ZNF304